Prephenate biosynthesis in Anaerosphaera multitolerans

Class: Metabolic intermediate biosynthesis. Proteins placed by automatic annotation (unreviewed entries).

Sub-pathway: prephenate from chorismate
Step 1 of 1: chorismate mutase (EC 5.4.99.5); prephenate dehydratase (EC 4.2.1.51). Genes: EF514_06995 (A0A437S638)
  chorismate = prephenate [RHEA:13897]
  prephenate + H(+) = 3-phenylpyruvate + CO2 + H2O [RHEA:21648]
